# Pantothenate and CoA biosynthesis - Roseobacter fucihabitans
KEGG pathway rfu00770
Organism: Roseobacter fucihabitans (Prokaryotes > Bacteria > Alphaproteobacteria > Roseobacter)
Projected from a reference pathway through KEGG orthologs, so not all of it need apply to this organism.
Class: Metabolism > Metabolism of cofactors and vitamins

Coenzyme A biosynthesis, pantothenate => CoA (module M00120, complete in this genome)
1) Pantothenate => D-4'-Phosphopantothenate. ATP + Pantothenate <=> ADP + D-4'-Phosphopantothenate (R03018, EC 2.7.1.33). Catalysed by type III pantothenate kinase: coaX (ROLI_012510).
2) D-4'-Phosphopantothenate => (R)-4'-Phosphopantothenoyl-L-cysteine. CTP + D-4'-Phosphopantothenate + L-Cysteine <=> CMP + Diphosphate + (R)-4'-Phosphopantothenoyl-L-cysteine (R04231, EC 6.3.2.5). Catalysed by phosphopantothenoylcysteine decarboxylase / phosphopantothenate---cysteine ligase: coaBC (ROLI_036090).
3) (R)-4'-Phosphopantothenoyl-L-cysteine => Pantetheine 4'-phosphate. (R)-4'-Phosphopantothenoyl-L-cysteine <=> Pantetheine 4'-phosphate + CO2 (R03269, EC 4.1.1.36). Catalysed by phosphopantothenoylcysteine decarboxylase / phosphopantothenate---cysteine ligase: coaBC.
4) Pantetheine 4'-phosphate <=> Dephospho-CoA. ATP + Pantetheine 4'-phosphate <=> Diphosphate + Dephospho-CoA (R03035, EC 2.7.7.3). Catalysed by pantetheine-phosphate adenylyltransferase: coaD (ROLI_024200).
5) Dephospho-CoA => CoA. ATP + Dephospho-CoA <=> ADP + CoA (R00130, EC 2.7.1.24). Catalysed by dephospho-CoA kinase: coaE (ROLI_043950).

Pyrimidine degradation, uracil => beta-alanine, thymine => 3-aminoisobutanoate (module M00046, complete in this genome)
1) Uracil <=> 5,6-Dihydrouracil. 5,6-Dihydrouracil + NAD+ <=> Uracil + NADH + H+ (R00977, EC 1.3.1.1). Catalysed by dihydropyrimidine dehydrogenase (NAD+) subunit PreT: preT (ROLI_035770); dihydropyrimidine dehydrogenase (NAD+) subunit PreA: preA (ROLI_035760).
2) 5,6-Dihydrouracil => 3-Ureidopropionate. 5,6-Dihydrouracil + H2O <=> 3-Ureidopropionate (R02269, EC 3.5.2.2). Catalysed by dihydropyrimidinase: dht (ROLI_035710).
3) 3-Ureidopropionate => beta-Alanine. 3-Ureidopropionate + H2O <=> beta-Alanine + CO2 + Ammonia (R00905, EC 3.5.1.6). Catalysed by beta-ureidopropionase / N-carbamoyl-L-amino-acid hydrolase: hyuC (ROLI_035730).
4) New starting compound: Thymine => (R)-5,6-Dihydrothymine. (R)-5,6-Dihydrothymine + NAD+ <=> Thymine + NADH + H+ (R11026, EC 1.3.1.1). Catalysed by dihydropyrimidine dehydrogenase (NAD+) subunit PreT: preT; dihydropyrimidine dehydrogenase (NAD+) subunit PreA: preA.
5) (R)-5,6-Dihydrothymine => (R)-3-Ureidoisobutyrate. (R)-5,6-Dihydrothymine + H2O <=> (R)-3-Ureidoisobutyrate (R03055, EC 3.5.2.2). Catalysed by dihydropyrimidinase: dht.
6) (R)-3-Ureidoisobutyrate => (R)-3-Amino-2-methylpropanoate. (R)-3-Ureidoisobutyrate + H2O <=> (R)-3-Amino-2-methylpropanoate + CO2 + Ammonia (R04666, EC 3.5.1.6). Catalysed by beta-ureidopropionase / N-carbamoyl-L-amino-acid hydrolase: hyuC.

Further reactions
2-Dehydropantoate <=> (R)-Pantoate. (R)-Pantoate + NADP+ <=> 2-Dehydropantoate + NADPH + H+ (R02472, EC 1.1.1.169). Catalysed by 2-dehydropantoate 2-reductase: ROLI_010440.
L-Valine <=> 3-Methyl-2-oxobutanoic acid. L-Valine + 2-Oxoglutarate <=> 3-Methyl-2-oxobutanoic acid + L-Glutamate (R01214, EC 2.6.1.42). Catalysed by branched-chain amino acid aminotransferase: ilvE_1 (ROLI_005440), ilvE_2 (ROLI_015260), ilvE_3 (ROLI_030800).
3-Aminopropanal => beta-Alanine. 3-Aminopropanal + NAD+ + H2O <=> beta-Alanine + NADH + H+ (R00904, EC 1.2.1.3). Catalysed by aldehyde dehydrogenase (NAD+): ald_2 (ROLI_003660), betB_1 (ROLI_003940), puuC_1 (ROLI_010250).
Pantetheine 4'-phosphate <=> Dephospho-CoA. Dephospho-CoA + H2O <=> Pantetheine 4'-phosphate + AMP (R03036, EC 3.6.1.9). Catalysed by nucleoside triphosphate diphosphatase: mazG (ROLI_019360).
CoA + Apo-[acyl-carrier protein] => Acyl-carrier protein + Adenosine 3',5'-bisphosphate. CoA + Apo-[acyl-carrier protein] <=> Adenosine 3',5'-bisphosphate + Acyl-carrier protein (R01625, EC 2.7.8.7). Catalysed by holo-[acyl-carrier protein] synthase: acpS (ROLI_004780).
Pyruvate => (S)-2-Acetolactate. (S)-2-Acetolactate + CO2 <=> 2 Pyruvate (R00226, EC 2.2.1.6). Catalysed by acetolactate synthase I/II/III large subunit: ilvI (ROLI_022640), alsS_1 (ROLI_029640), alsS_2 (ROLI_030600); acetolactate synthase I/III small subunit: ilvH (ROLI_022660).
(S)-2-Acetolactate => (R)-2,3-Dihydroxy-3-methylbutanoate. (R)-2,3-Dihydroxy-3-methylbutanoate + NADP+ <=> (S)-2-Acetolactate + NADPH + H+ (R04439, EC 1.1.1.86). Catalysed by ketol-acid reductoisomerase: ilvC (ROLI_008660).
(R)-2,3-Dihydroxy-3-methylbutanoate => 3-Methyl-2-oxobutanoic acid. (R)-2,3-Dihydroxy-3-methylbutanoate <=> 3-Methyl-2-oxobutanoic acid + H2O (R04441, EC 4.2.1.9). Catalysed by dihydroxy-acid dehydratase: ilvD (ROLI_039920).
Pantetheine => Pantetheine 4'-phosphate. ATP + Pantetheine <=> ADP + Pantetheine 4'-phosphate (R02971, EC 2.7.1.33). Catalysed by type III pantothenate kinase: coaX.
N-((R)-Pantothenoyl)-L-cysteine => (R)-4'-Phosphopantothenoyl-L-cysteine. ATP + N-((R)-Pantothenoyl)-L-cysteine <=> ADP + (R)-4'-Phosphopantothenoyl-L-cysteine (R04391, EC 2.7.1.33). Catalysed by type III pantothenate kinase: coaX.

Modules complete in this genome
Valine/isoleucine biosynthesis, pyruvate => valine / 2-oxobutanoate => isoleucine (M00019)
Pyrimidine degradation, uracil => beta-alanine, thymine => 3-aminoisobutanoate (M00046)
Coenzyme A biosynthesis, pantothenate => CoA (M00120)
